Organism: Morus notabilis
Source: PlantRegMap
Method: promoter scan with the factor's binding motif, no further support

Genes with the motif in their promoter (224):
Exocyst, L484_000064, L484_000152, L484_000269, L484_000291, L484_000311, L484_000447, L484_000525, L484_000948, L484_001163, L484_001416, L484_001447, L484_001471, L484_001546, L484_002338, L484_002369, L484_002496, L484_002700, L484_002740, L484_002852, L484_002882, L484_003588, L484_003657, L484_003669, L484_003728,
L484_003736, L484_003784, L484_003924, L484_004016, L484_004034, L484_004159, L484_004434, L484_004638, L484_004863, L484_005080, L484_005091, L484_005217, L484_005218, L484_005534, L484_005620, L484_005623, L484_005675, L484_005740, L484_005987, L484_006315, L484_006321, L484_006587, L484_006710, L484_007459, L484_007605,
L484_007606, L484_007702, L484_007783, L484_007997, L484_008067, L484_008350, L484_008353, L484_008377, L484_008464, L484_008588, L484_008596, L484_008626, L484_008657, L484_008823, L484_008950, L484_008953, L484_009072, L484_009124, L484_009143, L484_009203, L484_009421, L484_009532, L484_009721, L484_010050, L484_010161,
L484_010367, L484_010397, L484_010415, L484_010505, L484_010585, L484_010627, L484_010696, L484_010817, L484_010860, L484_010952, L484_010959, L484_011089, L484_011208, L484_011314, L484_011494, L484_011668, L484_011776, L484_012145, L484_012282, L484_012319, L484_012358, L484_012382, L484_012411, L484_012725, L484_012910,
L484_013210, L484_013229, L484_013493, L484_013569, L484_013597, L484_013728, L484_013879, L484_013980, L484_014127, L484_014252, L484_014281, L484_014561, L484_014666, L484_014740, L484_015474, L484_015558, L484_015571, L484_015629, L484_015737, L484_015800, L484_015801, L484_015816, L484_015817, L484_015838, L484_015846,
L484_015907, L484_016348, L484_016406, L484_016437, L484_016514, L484_016646, L484_016784, L484_016917, L484_016998, L484_017025, L484_017041, L484_017090, L484_017486, L484_017587, L484_017594, L484_017711, L484_017827, L484_017880, L484_018055, L484_018094, L484_018124, L484_018197, L484_018586, L484_018594, L484_018595,
L484_018635, L484_018816, L484_018822, L484_018933, L484_019229, L484_019270, L484_019519, L484_019598, L484_019755, L484_019810, L484_019948, L484_020090, L484_020238, L484_020275, L484_020322, L484_020516, L484_020529, L484_020563, L484_021032, L484_021294, L484_021419, L484_021422, L484_021549, L484_021762, L484_021910,
L484_021983, L484_022359, L484_022466, L484_022692, L484_022781, L484_022785, L484_022786, L484_023140, L484_023164, L484_023364, L484_023365, L484_023738, L484_023944, L484_023947, L484_024029, L484_024037, L484_024319, L484_024336, L484_024380, L484_024584, L484_024589, L484_024993, L484_025373, L484_025407, L484_025810,
L484_025813, L484_025963, L484_026125, L484_026306, L484_026344, L484_026398, L484_026418, L484_026723, L484_026731, L484_026833, L484_026844, L484_026872, L484_026935, L484_026946, L484_026987, L484_027248, L484_027285, L484_027321, L484_027630, L484_027799, L484_027875, L484_028072, Putative, Receptor-like

Regulon: L484_011258 targets
